MapMan bin: Protein translocation > plasmodesmata intercellular trafficking > regulatory protein (SIEL)
Species: Cardamine hirsuta
Database: MapMan bin assignment (PLAZA 5.0)
Identifier: 23.6.1
Parent bin: Protein translocation > plasmodesmata intercellular trafficking

Genes assigned to this bin (1):
- CARHR083120
